MapMan bin: Vesicle trafficking > post-Golgi trafficking > vesicle tethering > RAB-GTPase membrane association > RAB-GDI displacement factor (GDF) activities > H-class Rab-GDF protein
Species: Physcomitrium patens
Database: MapMan bin assignment (PLAZA 5.0)
Identifier: 22.3.4.4.3.3
Parent bin: Vesicle trafficking > post-Golgi trafficking > vesicle tethering > RAB-GTPase membrane association > RAB-GDI displacement factor (GDF) activities

Genes assigned to this bin (1):
- LOC112286455 (PRA1 family protein H)
